EMBL GEMs Pediococcus stilesii DSM 18001: Transport, Outer Membrane
Organism: Pediococcus stilesii DSM 18001
4 reactions and 1 gene.
The model file names no subsystems; reactions are grouped by the subsystem or pathway that their identifiers have in BiGG, VMH, KEGG or MetaCyc, so a group may be only a fragment of its pathway.

- 2-Dehydro-D-gluconate [extracellular space] <-> 2-Dehydro-D-gluconate [periplasm]. Ketogluconate transport via diffusion  extracellular to periplasm, no gene assigned.
- Adenosine [extracellular space] <-> Adenosine [periplasm]. Adenosine transport via diffusion (extracellular to periplasm), no gene assigned.
- 4-Hydroxyphenylacetate [extracellular space] <-> 4-Hydroxyphenylacetate [periplasm]. 4-hydroxyphenylacetate transport via diffusion (extracellular to periplasm), encoded by WP_057803164.1.
- Uridine [extracellular space] <-> Uridine [periplasm]. Uridine transport via diffusion (extracellular to periplasm), no gene assigned.